Folate metabolism in Serratia rubidaea NCTC10848
Subsystem of AGORA2 Serratia rubidaea NCTC10848, a genome-scale metabolic model of Serratia rubidaea NCTC10848, version 2.01. It holds 19 reactions and 18 genes.

- chorismate + L-glutamine -> 4-amino-4-deoxychorismate + L-glutamate in the cytosol. 4-amino-4-deoxychorismate synthase (EC 2.6.1.85), encoded by DQN11_RS22170 or DQN11_RS10865 or DQN11_RS09815.
- 4-amino-4-deoxychorismate -> 4-Aminobenzoate + H+ + Pyruvate in the cytosol. 4-aminobenzoate synthase (EC 4.1.3.38), encoded by DQN11_RS13845.
- 2-Amino-4-hydroxy-6-hydroxymethyl-7,8-dihydropteridine + 4-Aminobenzoate -> Dihydropteroate + H2O in the cytosol. dihydropteroate synthase (EC 2.5.1.15), encoded by DQN11_RS21255.
- ATP + Dihydropteroate + L-glutamate -> ADP + 7,8-Dihydrofolate + H+ + phosphate in the cytosol. dihydrofolate synthase (EC 6.3.2.12), no gene assigned.
- 7,8-Dihydrofolate + NADP+ <-> Folate + NADPH in the cytosol. dihydrofolate reductase (EC 1.5.1.3), encoded by DQN11_RS12220 or (DQN11_RS12130 or DQN11_RS19850 or DQN11_RS02260).
- 7,8-Dihydrofolate + H+ + NADPH <-> NADP+ + 5,6,7,8-Tetrahydrofolate in the cytosol. Dihydrofolate Reductase (EC 1.5.1.3), encoded by DQN11_RS12220 or (DQN11_RS12130 or DQN11_RS19850 or DQN11_RS02260).
- 2-Amino-4-hydroxy-6-hydroxymethyl-7,8-dihydropteridine diphosphate + 4-Aminobenzoate -> Dihydropteroate + Diphosphate in the cytosol. dihydropteroate synthase (EC 2.5.1.15), encoded by DQN11_RS21255.
- 7,8-dihydroneopterin 3-triphosphate(4-) + 3 H2O -> Dihydroneopterin + 2 H+ + 3 phosphate in the cytosol. alkaline phosphatase (Dihydroneopterin) (EC 3.1.3.1), no gene assigned.
- Dihydroneopterin -> 2-Amino-4-hydroxy-6-hydroxymethyl-7,8-dihydropteridine + glycolaldehyde in the cytosol. dihydroneopterin aldolase (EC 4.1.2.25), encoded by DQN11_RS02495.
- 2-Amino-4-hydroxy-6-hydroxymethyl-7,8-dihydropteridine + ATP -> 2-Amino-4-hydroxy-6-hydroxymethyl-7,8-dihydropteridine diphosphate + AMP + H+ in the cytosol. 2-amino-4-hydroxy-6-hydroxymethyldihydropteridine diphosphokinase (EC 2.7.6.3), encoded by DQN11_RS04175.
- 5-formyltetrahydrofolate(2-) + ATP -> ADP + 5,10-Methenyltetrahydrofolate + phosphate in the cytosol. 5-Formethyltetrahydrofolate Cyclo-Ligase (EC 6.3.3.2), encoded by DQN11_RS04415.
- H2O + 5,10-Methenyltetrahydrofolate <-> 10-Formyltetrahydrofolate + H+ in the cytosol. Methenyltetrahydrofolate Cyclohydrolase (EC 3.5.4.9), encoded by DQN11_RS17780 and DQN11_RS17780.
- 10-Formyltetrahydrofolate + H2O -> Formate + H+ + 5,6,7,8-Tetrahydrofolate in the cytosol. formyltetrahydrofolate deformylase (EC 3.5.1.10), encoded by DQN11_RS07495 or DQN11_RS10675.
- 5,10-Methylenetetrahydrofolate + NADP+ <-> 5,10-Methenyltetrahydrofolate + NADPH in the cytosol. Methylenetetrahydrofolate Dehydrogenase (NADP) (EC 1.5.1.5), encoded by DQN11_RS17780 and DQN11_RS17780.
- 5-Methyltetrahydrofolate + NADP+ <-> 2 H+ + 5,10-Methylenetetrahydrofolate + NADPH in the cytosol. methylenetetrahydrofolate reductase NADPH2 (EC 1.5.1.20), encoded by DQN11_RS22955.
- GTP + H2O -> Formamidopyrimidine nucleoside triphosphate in the cytosol. GTP 7, 8-8, 9-Dihydrolase (EC 3.5.4.16), encoded by DQN11_RS15945 or DQN11_RS12465.
- Formamidopyrimidine nucleoside triphosphate + H2O -> 2,5-Diaminopyrimidine nucleoside triphosphate + Formate + H+ in the cytosol. Formamidopyrimidine Nucleoside Triphosphate 7, 8-8, 9-Dihydrolase (EC 3.5.4.16), encoded by DQN11_RS15945 or DQN11_RS12465.
- 2,5-Diaminopyrimidine nucleoside triphosphate -> 2,5-Diamino-6-(5-triphosphoryl-3,4-trihydroxy-2-oxopentyl)- amino-4-oxopyrimidine in the cytosol. GTP 7, 8-8, 9-Dihydrolase (EC 3.5.4.16), encoded by DQN11_RS15945 or DQN11_RS12465.
- 7,8-dihydroneopterin 3-triphosphate(4-) + H2O -> 2,5-Diamino-6-(5-triphosphoryl-3,4-trihydroxy-2-oxopentyl)- amino-4-oxopyrimidine in the cytosol. 2-Amino-4-Hydroxy-6- (Erythro-1, 2, 3-Trihydroxypropyl) Dihydropteridine Triphosphate 7, 8-8, 9-Dihydrolase (EC 3.5.4.16), encoded by DQN11_RS15945 or DQN11_RS12465.